Organism: Arabidopsis thaliana
Source: MapMan bin assignment (PLAZA 5.0)

Glutamine:fructose-6-phosphate amidotransferase (1):
GFAT

Glucosamine 6-phosphate (1):
- GNA1 (glucose-6-phosphate acetyltransferase 1)

Mutase (1):
DRT101

Pyrophosphorylase (2):
GlcNAc1pUT1 GlcNAc1pUT2

MapMan bin: Carbohydrate metabolism > nucleotide sugar biosynthesis > UDP-N-acetylglucosamine biosynthesis > de novo biosynthesis
Identifier: 3.13.9.1
Parent bin: Carbohydrate metabolism > nucleotide sugar biosynthesis > UDP-N-acetylglucosamine biosynthesis
Child terms with annotated genes: Carbohydrate metabolism > nucleotide sugar biosynthesis > UDP-N-acetylglucosamine biosynthesis > de novo biosynthesis > glutamine:fructose-6-phosphate amidotransferase (1); Carbohydrate metabolism > nucleotide sugar biosynthesis > UDP-N-acetylglucosamine biosynthesis > de novo biosynthesis > glucosamine 6-phosphate N-acetyltransferase (1); Carbohydrate metabolism > nucleotide sugar biosynthesis > UDP-N-acetylglucosamine biosynthesis > de novo biosynthesis > N-acetylglucosamine-phosphate mutase (1); Carbohydrate metabolism > nucleotide sugar biosynthesis > UDP-N-acetylglucosamine biosynthesis > de novo biosynthesis > UDP-N-acetylglucosamine pyrophosphorylase (2)
